Organism: Mus musculus (translated from human by orthology)

Regulation collected from pathway and interaction resources:
Atm (Serine-protein kinase ATM) acts on [this gene product] [SPIKE; PMID 17525332]
Ar (Androgen receptor) regulates transcription of [this gene product] [HTRIdb; PMID 20610535]

Target: Rptn
Identifier: P97347
Protein name: Repetin